Alpha-ribazole biosynthesis in Pandoraea bronchicola

Class: Nucleoside biosynthesis. Proteins placed by automatic annotation (unreviewed entries).

Sub-pathway: alpha-ribazole from 5,6-dimethylbenzimidazole
Step 1 of 2: nicotinate-nucleotide--dimethylbenzimidazole phosphoribosyltransferase (EC 2.4.2.21). Genes: cobT_1 (PBR20603_03071, A0A5E5BUX8)
  5,6-dimethylbenzimidazole + nicotinate beta-D-ribonucleotide = alpha-ribazole 5'-phosphate + nicotinate + H(+) [RHEA:11196]
